DIMBOA-glucoside biosynthesis

Organism: Medicago truncatula
Source: MtruncatulaCyc table of 20230103 (computationally predicted pathway/genome database)

Reaction steps:
1. DIBOA-β-D-glucoside + dioxygen + 2-oxoglutarate => TRIBOA-β-D-glucoside + succinate + CO2 (EC 1.14.11.59; RXN-6685)
   enzyme: DIMBOA-glucoside dioxygenase, encoded by MtrunA17_Chr1g0161041
2. S-adenosyl-L-methionine + TRIBOA-β-D-glucoside => DIMBOA-β-D-glucoside + S-adenosyl-L-homocysteine + H+ (EC 2.1.1.241; RXN-6687)
   no enzyme is linked to this step in the database

Genes (1): MtrunA17_Chr1g0161041

Identifier: PWY-6950
Synonyms: DIMBOA biosynthesis
Pathway class: Phytoalexin Biosynthesis
Linked pathways: DIMBOA-β-D-glucoside -> S-adenosyl-L-methionine + DIMBOA-β-D-glucoside => H+ + HMDBOA-Glc + S-adenosyl-L-homocysteine; DIBOA-glucoside biosynthesis
Expected taxonomic range: Magnoliopsida
Expected taxonomic range: Magnoliopsida
References: PMID 18192444, 12359519, 19577780, 10804466, 12239364

Summary (from the reference record of this pathway):
General Background Benzoxazinoids were identified in the early 1960s as secondary metabolites of the grasses (including the major agricultural crops maize (Zea mays), wheat (Triticum aestivum), and rye (Secale cereale)) that function as natural pesticides and exhibit allelopathic properties [PMID 10804466]. Benzoxazinoids are synthesized in two subfamilies of the Poaceae and sporadically in single species of the dicots [PMID 19577780]. They play an important role in defense against pests such as insects, pathogenic fungi and bacteria. The most common benzoxazinoids are DIBOA and DIMBOA. Since the aglycone benzoxazinoids are autotoxic, they are stored in glucosylated forms that have reduced chemical reactivity [PMID 10804466]. The glucosides are stored in the vacuoles [PMID 12239364]. This allows the plants to store the toxic compounds in anticipation of pathogen attacks, prompting the suggestion to name these compounds "phytoanticipins". For the sythesis of DIBOA-β-D-glucoside, please see DIBOA-glucoside biosynthesis. About This Pathway While DIBOA is the main benzoxazinoid in some plants, including barley, in most other benzoxazinoid-producing plants, such as maize, DIBOA-β-D-glucoside is further converted to DIMBOA-β-D-glucoside [PMID 19577780] by a two-step hydroxylation/methylation at position C7, catalyzed by Bx6 and Bx7, respectively [PMID 18192444]. In addition, DIMBOA-β-D-glucoside has been reported to be further methylated in maize into HMDBOA-glucoside [PMID 12359519]. HMDBOA-glucoside is relatively lipophilic amongst benzoxazinoid glucosides, a property that may affect its absorption by pathogens at the site of interaction [PMID 12359519]. A number of defense reaction elicitors (chitin and chitosan fragments, heavy metal ions such as copper and jasmonic acid) have been shown to lead to the production of HDMBOA-glucoside in wheat, maize and Job's Tears plants [PMID 11314951, 12359519].
